EMBL GEMs Scytonema hofmannii PCC 7110: Threonine and Lysine Metabolism
Organism: Scytonema hofmannii PCC 7110
12 reactions and 16 genes.
The model file names no subsystems; reactions are grouped by the subsystem or pathway that their identifiers have in BiGG, VMH, KEGG or MetaCyc, so a group may be only a fragment of its pathway.

1. Aspartate kinase (ASPK), EC 2.7.2.4
   L-Aspartate + ATP <-> 4-Phospho-L-aspartate + ADP  (cytosol)
   Genes: WP_066613294.1

2. L-allo-threonine dehydrogenase (ATHRDHr), EC 1.1.1.381
   L-Allo-threonine + Nicotinamide adenine dinucleotide phosphate <-> L-2-Amino-3-oxobutanoate + H+ + Nicotinamide adenine dinucleotide phosphate - reduced  (cytosol)
   Genes: WP_017740575.1 or WP_017746209.1

3. Dihydrodipicolinate synthase (DHDPS)
   L-Aspartate 4-semialdehyde + Pyruvate -> 2,3-Dihydrodipicolinate + H+ + 2 H2O  (cytosol)
   Genes: WP_017740431.1

4. Dihydrodipicolinate reductase (NADPH) (DHDPRy), EC 1.3.1.26
   2,3-Dihydrodipicolinate + H+ + Nicotinamide adenine dinucleotide phosphate - reduced -> Nicotinamide adenine dinucleotide phosphate + 2,3,4,5-Tetrahydrodipicolinate  (cytosol)
   Genes: WP_017746664.1

5. Tetrahydrodipicolinate succinylase (THDPS), EC 2.3.1.117
   H2O + Succinyl-CoA + 2,3,4,5-Tetrahydrodipicolinate -> Coenzyme A + N-Succinyl-2-L-amino-6-oxoheptanedioate  (cytosol)
   Genes: WP_017744953.1 or WP_081402873.1

6. Succinyldiaminopimelate transaminase (SDPTA), EC 2.6.1.17
   2-Oxoglutarate + N-Succinyl-LL-2,6-diaminoheptanedioate <-> L-Glutamate + N-Succinyl-2-L-amino-6-oxoheptanedioate  (cytosol)
   Genes: WP_017741532.1 or WP_017743659.1 or WP_017748717.1

7. Homoserine kinase (HSK), EC 2.7.1.39
   ATP + L-Homoserine -> ADP + H+ + O-Phospho-L-homoserine  (cytosol)
   Genes: WP_017744571.1

8. Threonine synthase (THRS), EC 4.2.3.1
   H2O + O-Phospho-L-homoserine -> Phosphate + L-Threonine  (cytosol)
   Genes: WP_017744152.1 or WP_017749716.1

9. Succinyl-diaminopimelate desuccinylase (SDPDS), EC 3.5.1.18
   H2O + N-Succinyl-LL-2,6-diaminoheptanedioate -> LL-2,6-Diaminoheptanedioate + Succinate  (cytosol)

10. Diaminopimelate epimerase (DAPE), EC 5.1.1.7
   LL-2,6-Diaminoheptanedioate <-> Meso-2,6-Diaminoheptanedioate  (cytosol)
   Genes: WP_017740247.1

11. Diaminopimelate decarboxylase (DAPDC), EC 4.1.1.20
   Meso-2,6-Diaminoheptanedioate + H+ -> CO2 + L-Lysine  (cytosol)
   Genes: WP_017741511.1

12. Lysine decarboxylase (LYSDC), EC 4.1.1.18
   H+ + L-Lysine -> 1,5-Diaminopentane + CO2  (cytosol)
   Genes: WP_017746257.1

Genes: WP_066613294.1, WP_017740575.1, WP_017746209.1, WP_017741511.1, WP_017740247.1, WP_017746664.1, WP_017740431.1, WP_017744571.1, WP_017746257.1, WP_017741532.1, WP_017743659.1, WP_017748717.1, WP_017744953.1, WP_081402873.1, WP_017744152.1, WP_017749716.1